One subsystem of AGORA2 Tropheryma whipplei TW08 27, a genome-scale metabolic model of Tropheryma whipplei TW08 27, version 2.01: 18 reactions and 7 genes.

- Aldophosphamide + proton + Nicotinamide adenine dinucleotide - reduced ⇌ Alcophosphamide + Nicotinamide adenine dinucleotide in the cytosol. alcophosphamide:NAD+ oxidoreductase, encoded by TW_RS02375 or TW_RS02375 [WP_033800085.1].
- Water + Nicotinamide adenine dinucleotide + o-Formylbenzoic acid ⇌ 2 proton + Nicotinamide adenine dinucleotide - reduced + Phthalate in the cytosol. 2-carboxybenzaldehyde dehydrogenase, encoded by TW_RS03915 [WP_011096661.1] or TW_RS03915.
- cis-3-Chloro-2-propene-1-ol + Nicotinamide adenine dinucleotide ⇌ cis-3-Chloroallyl aldehyde + proton + Nicotinamide adenine dinucleotide - reduced in the cytosol. cis-3-Chloro-2-propene-1-ol:NAD+ oxidoreductase, encoded by TW_RS02375 or TW_RS02375 [WP_033800085.1].
- 5-Deoxy-5-fluorocytidine + Water + proton ⇌ 5-Deoxy-5-fluorouridine + Ammonium in the cytosol. 5-deoxy-5-fluorocytidine aminohydrolase, encoded by TW_RS03565.
- 2,6-Dioxo-6-phenylhexanoate + Nicotinamide adenine dinucleotide phosphate ⇌ 2,6-Dioxo-6-phenylhexa-3-enoate + proton + Nicotinamide adenine dinucleotide phosphate - reduced in the cytosol. 2,6-dioxo-6-phenylhexanoate:NADP+ delta2-oxidoreductase, encoded by TW_RS00275.
- formaldehyde + Mycothiol + Nicotinamide adenine dinucleotide ⇌ proton + Nicotinamide adenine dinucleotide - reduced + S-Formylmycothiol in the cytosol. formaldehyde:NAD+ oxidoreductase (mycothiol-formylating), encoded by TW_RS03915 or TW_RS03915 [WP_011096661.1].
- 5-Fluorouracil + proton + 5-Phospho-alpha-D-ribose 1-diphosphate ⇌ 5-Fluorouridine monophosphate + Diphosphate in the cytosol. 5-fluorouridine monophosphate:diphosphate phospho-alpha-D-ribosyl-transferase, encoded by purF [WP_011096674.1] or purF [TW_RS03990].
- Chloral Hydrate + proton + Nicotinamide adenine dinucleotide - reduced → Trichloroethanol + Water + Nicotinamide adenine dinucleotide in the cytosol. Trichloroethanol:NAD+ Oxidoreductase (EC 1.1.1.1), encoded by TW_RS02375 or TW_RS02375 [WP_033800085.1].
- 2-Hydroxy-4-hydroxymethyl-benzaldehyde + Water + Nicotinamide adenine dinucleotide ⇌ 4-Hydroxymethylsalicylate + 2 proton + Nicotinamide adenine dinucleotide - reduced in the cytosol. 4-Hydroxymethylsalicylaldehyde: NAD+ Oxidoreductase, encoded by TW_RS03915 or TW_RS03915 [WP_011096661.1].
- 1-Hydroxy-2-naphthaldehyde + Water + Nicotinamide adenine dinucleotide ⇌ 1-Hydroxy-2-naphthoate + 2 proton + Nicotinamide adenine dinucleotide - reduced in the cytosol. 1-Hydroxy-2-naphthaldehyde: NAD+ Oxidoreductase, encoded by TW_RS03915 or TW_RS03915 [WP_011096661.1].
- 4-Hydroxy-5-phenyltetrahydro-1,3-oxazin-2-one + Nicotinamide adenine dinucleotide ⇌ 5-Phenyl-1,3-oxazinane-2,4-dione + proton + Nicotinamide adenine dinucleotide - reduced in the cytosol. 4-hydroxy-5-phenyltetrahydro-1,3-oxazin-2-one:NAD+ oxidoreductase, encoded by TW_RS02375 [WP_033800085.1] or TW_RS02375.
- ATP + Deoxy-5-methylcytidylate ⇌ 5-Methyldeoxycytidine diphosphate + ADP in the cytosol. ATP:5-methyldeoxycytidine-5-phosphate phosphotransferase, encoded by pyrH [WP_011096273.1].
- Water + 2-Hydroxy-3-methylbenzaldehyde + Nicotinamide adenine dinucleotide ⇌ 3-Methylsalicylate + 2 proton + Nicotinamide adenine dinucleotide - reduced in the cytosol. 3-Methylsalicylaldehyde: NAD+ Oxidoreductase, encoded by TW_RS03915 [WP_011096661.1] or TW_RS03915.
- 1-Naphthaldehyde + Water + Nicotinamide adenine dinucleotide ⇌ alpha-Naphthoic acid + 2 proton + Nicotinamide adenine dinucleotide - reduced in the cytosol. 1-Naphthaldehyde: NAD+ Oxidoreductase, encoded by TW_RS03915 or TW_RS03915 [WP_011096661.1].
- 2-Naphthaldehyde + Water + Nicotinamide adenine dinucleotide ⇌ beta-Naphthoic acid + 2 proton + Nicotinamide adenine dinucleotide - reduced in the cytosol. 2-Naphthaldehyde: NAD+ Oxidoreductase, encoded by TW_RS03915 [WP_011096661.1] or TW_RS03915.
- 2-Phenyl-1,3-propanediol monocarbamate + Nicotinamide adenine dinucleotide ⇌ 3-Carbamoyl-2-phenylpropionaldehyde + proton + Nicotinamide adenine dinucleotide - reduced in the cytosol. 2-phenyl-1,3-propanediol monocarbamate:NAD+ oxidoreductase, encoded by TW_RS02375 or TW_RS02375 [WP_033800085.1].
- Nicotinamide adenine dinucleotide + trans-3-Chloro-2-propene-1-ol ⇌ proton + Nicotinamide adenine dinucleotide - reduced + trans-3-Chloroallyl aldehyde in the cytosol. trans-3-Chloro-2-propene-1-ol:NAD+ oxidoreductase, encoded by TW_RS02375 [WP_033800085.1] or TW_RS02375.
- 6-Thioinosine 5-monophosphate + Water + Nicotinamide adenine dinucleotide ⇌ 6-Thioxanthine 5-monophosphate + proton + Nicotinamide adenine dinucleotide - reduced in the cytosol. 6-thioinosine 5-monophosphate:NAD+ oxidoreductase, encoded by WP_042504832.1.

Genes: TW_RS02375, TW_RS03915, TW_RS03565, TW_RS00275, purF, pyrH, WP_042504832.1

Subsystem: Xenobiotics metabolism